Organism: Tepidanaerobacter acetatoxydans Re1, genome GCF_000213235.1 (Clostridia); 6 of 16 orthologous groups of one pathway present.

- AcnA, Aconitase A (COG1048; EC 4.2.1.3): TEPRE1_RS00770 (WP_013777288.1, 645 aa), TEPRE1_RS11340 (WP_013779314.1, 649 aa), TEPRE1_RS11345 (WP_013779315.1, 766 aa)
  citrate = D-threo-isocitrate
- LeuB, Isocitrate dehydrogenase (COG0473; EC 1.1.1.42): TEPRE1_RS00775 (WP_013777289.1, 333 aa), TEPRE1_RS09650 (WP_013778987.1, 356 aa), TEPRE1_RS11350 (WP_013779316.1, 389 aa)
  D-threo-isocitrate + NADP(+) = 2-oxoglutarate + CO2 + NADPH
- SdhA, Succinate dehydrogenase, flavoprotein subunit (COG1053; EC 1.3.5.1): TEPRE1_RS09080 (WP_013778874.1, 653 aa)
  a quinone + succinate = fumarate + a quinol
- TtdA, Fumarate hydratase class I, N-terminal domain (COG1951; EC 4.2.1.2): TEPRE1_RS02480 (WP_013777617.1, 281 aa), TEPRE1_RS02585 (WP_013777637.1, 281 aa)
  (S)-malate = fumarate + H2O
- FumA, Fumarate hydratase class I, C-terminal domain (COG1838; EC 4.2.1.2): TEPRE1_RS02485 (WP_013777618.1, 185 aa), TEPRE1_RS02590 (WP_013777638.1, 182 aa), TEPRE1_RS14185 (WP_269450246.1, 59 aa)
  (S)-malate = fumarate + H2O
- AllD, Malate dehydrogenase (COG2055; EC 1.1.1.37): TEPRE1_RS09015 (WP_013778861.1, 372 aa)
  (S)-malate + NAD(+) = oxaloacetate + NADH + H(+)
Not found in this genome: GltA (COG0372), AcnB (COG1049), Icd (COG0538), IcdM (COG2838), SucA (COG0567), SucD (COG0074), SucC (COG0045), SdhB/FrdB (COG0479), FumC (COG0114), Mdh (COG0039)

Pathway or system: TCA cycle.
